Protein translocation > nucleus > nuclear pore complex (NPC) > central subcomplex > nucleoporin (NUP62)
Glycine max, MapMan bin assignment (MapMan store resource 533)

Identifier: 23.5.1.6.2
Parent bin: Protein translocation > nucleus > nuclear pore complex (NPC) > central subcomplex

Genes assigned to this bin (2):
- LOC100803385 (nuclear pore complex protein NUP62)
- glyma.u016500
